# Pantothenate and CoA biosynthesis - Aerosticca soli
KEGG pathway rbd00770
Organism: Aerosticca soli (Prokaryotes > Bacteria > other Gammaproteobacteria > Aerosticca)
Genes are placed on KEGG's reference pathway by orthology. The organism may not use every step.
Only part of this genome's gene assignments is listed here.
Class: Metabolism > Metabolism of cofactors and vitamins

Coenzyme A biosynthesis, pantothenate => CoA (module M00120, complete in this genome):
(1) Pantothenate => D-4'-Phosphopantothenate. ATP + Pantothenate <=> ADP + D-4'-Phosphopantothenate (R03018, EC 2.7.1.33). Catalysed by type III pantothenate kinase: ALSL_0814.
(2) D-4'-Phosphopantothenate => (R)-4'-Phosphopantothenoyl-L-cysteine. CTP + D-4'-Phosphopantothenate + L-Cysteine <=> CMP + Diphosphate + (R)-4'-Phosphopantothenoyl-L-cysteine (R04231, EC 6.3.2.5). Catalysed by phosphopantothenoylcysteine decarboxylase / phosphopantothenate---cysteine ligase: ALSL_0068.
(3) (R)-4'-Phosphopantothenoyl-L-cysteine => Pantetheine 4'-phosphate. (R)-4'-Phosphopantothenoyl-L-cysteine <=> Pantetheine 4'-phosphate + CO2 (R03269, EC 4.1.1.36). Catalysed by phosphopantothenoylcysteine decarboxylase / phosphopantothenate---cysteine ligase: ALSL_0068.
(4) Pantetheine 4'-phosphate <=> Dephospho-CoA. ATP + Pantetheine 4'-phosphate <=> Diphosphate + Dephospho-CoA (R03035, EC 2.7.7.3). Catalysed by pantetheine-phosphate adenylyltransferase: ALSL_2416.
(5) Dephospho-CoA => CoA. ATP + Dephospho-CoA <=> ADP + CoA (R00130, EC 2.7.1.24). Catalysed by dephospho-CoA kinase: ALSL_1713.

Pantothenate biosynthesis, valine/L-aspartate => pantothenate (module M00119, partly present):
(1) L-Valine <=> 3-Methyl-2-oxobutanoic acid. L-Valine + 2-Oxoglutarate <=> 3-Methyl-2-oxobutanoic acid + L-Glutamate (R01214, EC 2.6.1.42). Catalysed by branched-chain amino acid aminotransferase: ALSL_0333.
(2) 3-Methyl-2-oxobutanoic acid => 2-Dehydropantoate. 5,10-Methylenetetrahydrofolate + 3-Methyl-2-oxobutanoic acid + H2O <=> Tetrahydrofolate + 2-Dehydropantoate (R01226, EC 2.1.2.11). Catalysed by 3-methyl-2-oxobutanoate hydroxymethyltransferase: ALSL_1940.
(3) 2-Dehydropantoate <=> (R)-Pantoate. Reaction R02472.
(4) New starting compound: L-Aspartate => beta-Alanine. L-Aspartate <=> beta-Alanine + CO2 (R00489, EC 4.1.1.11). Catalysed by aspartate 1-decarboxylase: ALSL_1942.
(5) (R)-Pantoate + beta-Alanine => Pantothenate. ATP + (R)-Pantoate + beta-Alanine <=> AMP + Diphosphate + Pantothenate (R02473, EC 6.3.2.1). Catalysed by pantoate--beta-alanine ligase: ALSL_1941.

Further reactions:
Pantetheine 4'-phosphate <=> Dephospho-CoA. Dephospho-CoA + H2O <=> Pantetheine 4'-phosphate + AMP (R03036, EC 3.6.1.9). Catalysed by nucleoside triphosphate diphosphatase: ALSL_1721.
CoA + Apo-[acyl-carrier protein] => Acyl-carrier protein + Adenosine 3',5'-bisphosphate. CoA + Apo-[acyl-carrier protein] <=> Adenosine 3',5'-bisphosphate + Acyl-carrier protein (R01625, EC 2.7.8.-). Catalysed by 4'-phosphopantetheinyl transferase: ALSL_0011.
Pyruvate => (S)-2-Acetolactate. (S)-2-Acetolactate + CO2 <=> 2 Pyruvate (R00226, EC 2.2.1.6). Catalysed by acetolactate synthase I/II/III large subunit: ALSL_0327; acetolactate synthase I/III small subunit: ALSL_0326.
(S)-2-Acetolactate => (R)-2,3-Dihydroxy-3-methylbutanoate. (R)-2,3-Dihydroxy-3-methylbutanoate + NADP+ <=> (S)-2-Acetolactate + NADPH + H+ (R04439, EC 1.1.1.86). Catalysed by ketol-acid reductoisomerase: ALSL_0328.
(R)-2,3-Dihydroxy-3-methylbutanoate => 3-Methyl-2-oxobutanoic acid. (R)-2,3-Dihydroxy-3-methylbutanoate <=> 3-Methyl-2-oxobutanoic acid + H2O (R04441, EC 4.2.1.9). Catalysed by dihydroxy-acid dehydratase: ALSL_0329.
Pantetheine => Pantetheine 4'-phosphate. ATP + Pantetheine <=> ADP + Pantetheine 4'-phosphate (R02971, EC 2.7.1.33). Catalysed by type III pantothenate kinase: ALSL_0814.
N-((R)-Pantothenoyl)-L-cysteine => (R)-4'-Phosphopantothenoyl-L-cysteine. ATP + N-((R)-Pantothenoyl)-L-cysteine <=> ADP + (R)-4'-Phosphopantothenoyl-L-cysteine (R04391, EC 2.7.1.33). Catalysed by type III pantothenate kinase: ALSL_0814.

Modules complete in this genome:
Valine/isoleucine biosynthesis, pyruvate => valine / 2-oxobutanoate => isoleucine (M00019)
Coenzyme A biosynthesis, pantothenate => CoA (M00120)
